One subsystem of Aeromonas_bestiarum_S23_bc23_testmultiplegenomes (TheMEMOLab/SalmonMicrobialGenomeAtlas_SMGA), a genome-scale metabolic model of Aeromonas bestiarum: 80 reactions and 62 genes.
The model file names no subsystems; reactions are grouped by the subsystem or pathway that their identifiers have in BiGG, VMH, KEGG or MetaCyc, so a group may be only a fragment of its pathway.

- ATP + H2O -> 2 H+ + Diphosphate + AMP in the cytosol. ATP diphosphohydrolase diphosphate forming (EC 3.6.1.8), encoded by Aeromonas_bestiarum_S23_bc23__testmultiplegenomes.RAST.CDS.2898 or Aeromonas_bestiarum_S23_bc23__testmultiplegenomes.RAST.CDS.1173.
- ATP -> H+ + Diphosphate + CAMP in the cytosol. ATP diphosphate lyase cyclizing 3 5 cyclic AMP forming (EC 4.6.1.1), encoded by Aeromonas_bestiarum_S23_bc23__testmultiplegenomes.RAST.CDS.1259 or Aeromonas_bestiarum_S23_bc23__testmultiplegenomes.RAST.CDS.3286.
- H2O + CAMP <-> H+ + AMP in the cytosol. adenosine 3 5 phosphate 5 nucleotidohydrolase (EC 3.1.4.17, 3.1.4.53), encoded by Aeromonas_bestiarum_S23_bc23__testmultiplegenomes.RAST.CDS.4276.
- H2O + P1,P4-Bis(5'-adenosyl) tetraphosphate -> 2 ADP in the cytosol. P1 P4 bis5 adenosyl tetraphosphate nucleotidebisphosphohydrolase (EC 3.6.1.41), encoded by Aeromonas_bestiarum_S23_bc23__testmultiplegenomes.RAST.CDS.2774.
- ATP + H+ + AMP <-> 2 ADP in the cytosol. ATP AMP phosphotransferase (EC 2.7.4.3), encoded by Aeromonas_bestiarum_S23_bc23__testmultiplegenomes.RAST.CDS.1692.
- ATP + CO2 + Ammonium <-> 2 H+ + ADP + Carbamoyl phosphate in the cytosol. ATP carbamate phosphotransferase (EC 2.7.2.2), encoded by Aeromonas_bestiarum_S23_bc23__testmultiplegenomes.RAST.CDS.3913.
- H2O + AMP -> Phosphate + Adenosine in the cytosol. Adenosine 5 monophosphate phosphohydrolase (EC 3.1.3.5), encoded by Aeromonas_bestiarum_S23_bc23__testmultiplegenomes.RAST.CDS.944 or Aeromonas_bestiarum_S23_bc23__testmultiplegenomes.RAST.CDS.3165 or Aeromonas_bestiarum_S23_bc23__testmultiplegenomes.RAST.CDS.2891 or (Aeromonas_bestiarum_S23_bc23__testmultiplegenomes.RAST.CDS.1151 or Aeromonas_bestiarum_S23_bc23__testmultiplegenomes.RAST.CDS.370 or Aeromonas_bestiarum_S23_bc23__testmultiplegenomes.RAST.CDS.2705).
- H2O + H+ + Adenosine -> Ammonium + Inosine in the cytosol. Adenosine aminohydrolase (EC 3.5.4.4), encoded by Aeromonas_bestiarum_S23_bc23__testmultiplegenomes.RAST.CDS.3489 or Aeromonas_bestiarum_S23_bc23__testmultiplegenomes.RAST.CDS.945.
- ATP + Inosine -> H+ + ADP + IMP in the cytosol. ATP inosine 5 phosphotransferase (EC 2.7.1.73), encoded by Aeromonas_bestiarum_S23_bc23__testmultiplegenomes.RAST.CDS.1689.
- H2O + IMP -> Phosphate + Inosine in the cytosol. Inosine 5 monophosphate phosphohydrolase (EC 3.1.3.5, 3.1.3.99), encoded by Aeromonas_bestiarum_S23_bc23__testmultiplegenomes.RAST.CDS.2891 or (Aeromonas_bestiarum_S23_bc23__testmultiplegenomes.RAST.CDS.1151 or Aeromonas_bestiarum_S23_bc23__testmultiplegenomes.RAST.CDS.370 or Aeromonas_bestiarum_S23_bc23__testmultiplegenomes.RAST.CDS.2705) or (Aeromonas_bestiarum_S23_bc23__testmultiplegenomes.RAST.CDS.3738 or Aeromonas_bestiarum_S23_bc23__testmultiplegenomes.RAST.CDS.698 or Aeromonas_bestiarum_S23_bc23__testmultiplegenomes.RAST.CDS.2891).
- H2O + Inosine <-> D-Ribose + Hypoxanthine in the cytosol. Inosine ribohydrolase (EC 3.2.2.1, 3.2.2.2, 3.2.2.8), encoded by Aeromonas_bestiarum_S23_bc23__testmultiplegenomes.RAST.CDS.582.
- 5-Phospho-alpha-D-ribose 1-diphosphate + Hypoxanthine -> H+ + Diphosphate + IMP in the cytosol. IMP diphosphate phospho D ribosyltransferase (EC 2.4.2.8), encoded by Aeromonas_bestiarum_S23_bc23__testmultiplegenomes.RAST.CDS.4480.
- H2O + IMP <-> 5-Formamido-1-(5-phospho-D-ribosyl)imidazole-4-carboxamide in the cytosol. IMP 1 2 hydrolase decyclizing (EC 2.1.2.3, 3.5.4.10), encoded by Aeromonas_bestiarum_S23_bc23__testmultiplegenomes.RAST.CDS.2878.
- 10-Formyltetrahydrofolate + 5-Amino-1-(5-Phospho-D-ribosyl)imidazole-4-carboxamide <-> 5,6,7,8-Tetrahydrofolate + 5-Formamido-1-(5-phospho-D-ribosyl)imidazole-4-carboxamide in the cytosol. 10 Formyltetrahydrofolate 5 phosphoribosyl 5 amino 4 imidazolecarboxamide formyltransferase (EC 2.1.2.3), encoded by Aeromonas_bestiarum_S23_bc23__testmultiplegenomes.RAST.CDS.2878.
- 10-Formyltetrahydrofolate + N1-(5-Phospho-D-ribosyl)glycinamide <-> H+ + 5,6,7,8-Tetrahydrofolate + N2-Formyl-N1-(5-phospho-D-ribosyl)glycinamide in the cytosol. 10 Formyltetrahydrofolate 5 phosphoribosylglycinamide formyltransferase (EC 2.1.2.2), encoded by Aeromonas_bestiarum_S23_bc23__testmultiplegenomes.RAST.CDS.706.
- ATP + H2O + L-Glutamine + N2-Formyl-N1-(5-phospho-D-ribosyl)glycinamide -> H+ + ADP + Phosphate + L-Glutamate + 2-(Formamido)-N1-(5-phospho-D-ribosyl)acetamidine in the cytosol. 5 Phosphoribosylformylglycinamide L glutamine amido ligase ADP forming (EC 6.3.5.3), encoded by Aeromonas_bestiarum_S23_bc23__testmultiplegenomes.RAST.CDS.1805 and Aeromonas_bestiarum_S23_bc23__testmultiplegenomes.RAST.CDS.1805.
- ATP + 2-(Formamido)-N1-(5-phospho-D-ribosyl)acetamidine -> H+ + ADP + Phosphate + 5-amino-1-(5-phospho-D-ribosyl)imidazole in the cytosol. 2 Formamido N1 5 phosphoribosylacetamidine cyclo ligase ADP forming (EC 6.3.3.1), encoded by Aeromonas_bestiarum_S23_bc23__testmultiplegenomes.RAST.CDS.707.
- H2O + NAD+ + IMP <-> H+ + NADH + Xanthosine 5'-phosphate in the cytosol. IMP NAD plus oxidoreductase (EC 1.1.1.205), encoded by Aeromonas_bestiarum_S23_bc23__testmultiplegenomes.RAST.CDS.1650.
- ATP + H2O + L-Glutamine + Xanthosine 5'-phosphate -> 3 H+ + Diphosphate + AMP + L-Glutamate + GMP in the cytosol. Xanthosine 5 phosphate L glutamine amido ligase AMP forming (EC 6.3.5.2), encoded by Aeromonas_bestiarum_S23_bc23__testmultiplegenomes.RAST.CDS.1649 or Aeromonas_bestiarum_S23_bc23__testmultiplegenomes.RAST.CDS.1649.
- ATP + H+ + GMP <-> ADP + GDP in the cytosol. ATP GMP phosphotransferase (EC 2.7.4.8), encoded by Aeromonas_bestiarum_S23_bc23__testmultiplegenomes.RAST.CDS.3640.
- 2 H+ + NADPH + GMP -> Ammonium + NADP+ + IMP in the cytosol. inosine 5 phosphate NADP plus oxidoreductase aminating (EC 1.6.6.8, 1.7.1.7), encoded by Aeromonas_bestiarum_S23_bc23__testmultiplegenomes.RAST.CDS.302.
- GTP + L-Aspartate + IMP -> 2 H+ + Phosphate + GDP + N6-(1,2-Dicarboxyethyl)-AMP in the cytosol. IMP L aspartate ligase GDP forming (EC 6.3.4.4), encoded by Aeromonas_bestiarum_S23_bc23__testmultiplegenomes.RAST.CDS.416.
- N6-(1,2-Dicarboxyethyl)-AMP <-> AMP + Fumarate in the cytosol. N6 1 2 dicarboxyethylAMP AMP lyase fumarate forming (EC 4.3.2.2), encoded by Aeromonas_bestiarum_S23_bc23__testmultiplegenomes.RAST.CDS.2223 or Aeromonas_bestiarum_S23_bc23__testmultiplegenomes.RAST.CDS.2223.
- (S)-2-[5-Amino-1-(5-phospho-D-ribosyl)imidazole-4-carboxamido]succinate <-> H+ + Fumarate + 5-Amino-1-(5-Phospho-D-ribosyl)imidazole-4-carboxamide in the cytosol. 1 5 Phosphoribosyl 5 amino 4 N succinocarboxamide imidazole AMP lyase (EC 4.3.2.2), encoded by Aeromonas_bestiarum_S23_bc23__testmultiplegenomes.RAST.CDS.2223.
- H+ + Diphosphate + 5-Amino-1-(5-Phospho-D-ribosyl)imidazole-4-carboxamide <-> 5-Phospho-alpha-D-ribose 1-diphosphate + 5a4icamide in the cytosol. 1 5 Phosphoribosyl 5 amino 4 imidazolecarboxamide pyrophosphate phosphoribosyltransferase (EC 2.4.2.7), encoded by Aeromonas_bestiarum_S23_bc23__testmultiplegenomes.RAST.CDS.1463.
- 5-Phospho-alpha-D-ribose 1-diphosphate + Adenine -> H+ + Diphosphate + AMP in the cytosol. AMP diphosphate phospho D ribosyltransferase (EC 2.4.2.7, 2.4.2.8), encoded by Aeromonas_bestiarum_S23_bc23__testmultiplegenomes.RAST.CDS.1463.
- H2O + L-Glutamine + 5-Phospho-alpha-D-ribose 1-diphosphate -> H+ + Diphosphate + L-Glutamate + 5-Phospho-beta-D-ribosylamine in the cytosol. 5 phosphoribosylamine diphosphate phospho alpha D ribosyltransferase glutamate amidating (EC 2.4.2.14), encoded by Aeromonas_bestiarum_S23_bc23__testmultiplegenomes.RAST.CDS.1100.
- ATP + Glycine + 5-Phospho-beta-D-ribosylamine -> H+ + ADP + Phosphate + N1-(5-Phospho-D-ribosyl)glycinamide in the cytosol. 5 Phospho D ribosylamine glycine ligase ADP forming (EC 6.3.4.13), encoded by Aeromonas_bestiarum_S23_bc23__testmultiplegenomes.RAST.CDS.2879.
- 5-Phospho-alpha-D-ribose 1-diphosphate + Guanine -> H+ + Diphosphate + GMP in the cytosol. GMP diphosphate 5 phospho alpha D ribosyltransferase (EC 2.4.2.22, 2.4.2.7, 2.4.2.8), encoded by Aeromonas_bestiarum_S23_bc23__testmultiplegenomes.RAST.CDS.4480 or Aeromonas_bestiarum_S23_bc23__testmultiplegenomes.RAST.CDS.101.
- H2O + GMP -> Phosphate + Guanosine in the cytosol. Guanosine 5 monophosphate phosphohydrolase (EC 3.1.3.5), encoded by Aeromonas_bestiarum_S23_bc23__testmultiplegenomes.RAST.CDS.2891 or (Aeromonas_bestiarum_S23_bc23__testmultiplegenomes.RAST.CDS.2705 or Aeromonas_bestiarum_S23_bc23__testmultiplegenomes.RAST.CDS.370 or Aeromonas_bestiarum_S23_bc23__testmultiplegenomes.RAST.CDS.1151) or (Aeromonas_bestiarum_S23_bc23__testmultiplegenomes.RAST.CDS.3738 or Aeromonas_bestiarum_S23_bc23__testmultiplegenomes.RAST.CDS.698 or Aeromonas_bestiarum_S23_bc23__testmultiplegenomes.RAST.CDS.2891).
- ATP + Guanosine -> H+ + ADP + GMP in the cytosol. ATP guanosine 5 phosphotransferase (EC 2.7.1.73), encoded by Aeromonas_bestiarum_S23_bc23__testmultiplegenomes.RAST.CDS.1689.
- H2O + Guanosine <-> D-Ribose + Guanine in the cytosol. Guanosine ribohydrolase (EC 3.2.2.1, 3.2.2.8), encoded by Aeromonas_bestiarum_S23_bc23__testmultiplegenomes.RAST.CDS.582.
- H2O + H+ + Guanine -> Ammonium + Xanthine in the cytosol. Guanine aminohydrolase (EC 3.5.4.3), encoded by Aeromonas_bestiarum_S23_bc23__testmultiplegenomes.RAST.CDS.1500 or Aeromonas_bestiarum_S23_bc23__testmultiplegenomes.RAST.CDS.1965.
- H2O + NAD+ + Hypoxanthine <-> H+ + NADH + Xanthine in the cytosol. hypoxanthine NAD plus oxidoreductase (EC 1.17.1.4), encoded by Aeromonas_bestiarum_S23_bc23__testmultiplegenomes.RAST.CDS.1497 or Aeromonas_bestiarum_S23_bc23__testmultiplegenomes.RAST.CDS.1495 or Aeromonas_bestiarum_S23_bc23__testmultiplegenomes.RAST.CDS.1496.
- H2O + NAD+ + Xanthine -> H+ + NADH + Urate in the cytosol. xanthine NAD plus oxidoreductase (EC 1.1.1.204, 1.17.1.4), encoded by Aeromonas_bestiarum_S23_bc23__testmultiplegenomes.RAST.CDS.1495 and Aeromonas_bestiarum_S23_bc23__testmultiplegenomes.RAST.CDS.1496 and Aeromonas_bestiarum_S23_bc23__testmultiplegenomes.RAST.CDS.1497.
- 5-Phospho-alpha-D-ribose 1-diphosphate + Xanthine -> H+ + Diphosphate + Xanthosine 5'-phosphate in the cytosol. XMP pyrophosphate phosphoribosyltransferase (EC 2.4.2.22, 2.4.2.8), encoded by Aeromonas_bestiarum_S23_bc23__testmultiplegenomes.RAST.CDS.101.
- H2O + Xanthosine 5'-phosphate -> Phosphate + Xanthosine in the cytosol. Xanthosine 5 phosphate phosphohydrolase (EC 3.1.3.5), encoded by Aeromonas_bestiarum_S23_bc23__testmultiplegenomes.RAST.CDS.2891 or (Aeromonas_bestiarum_S23_bc23__testmultiplegenomes.RAST.CDS.370 or Aeromonas_bestiarum_S23_bc23__testmultiplegenomes.RAST.CDS.2705 or Aeromonas_bestiarum_S23_bc23__testmultiplegenomes.RAST.CDS.1151) or (Aeromonas_bestiarum_S23_bc23__testmultiplegenomes.RAST.CDS.2891 or Aeromonas_bestiarum_S23_bc23__testmultiplegenomes.RAST.CDS.3738 or Aeromonas_bestiarum_S23_bc23__testmultiplegenomes.RAST.CDS.698).
- H2O + Xanthosine <-> D-Ribose + Xanthine in the cytosol. Xanthosine ribohydrolase (EC 3.2.2.1, 3.2.2.8), encoded by Aeromonas_bestiarum_S23_bc23__testmultiplegenomes.RAST.CDS.582.
- Phosphate + Xanthosine <-> Alpha-D-Ribose 1-phosphate + Xanthine in the cytosol. Xanthosine orthophosphate ribosyltransferase (EC 2.4.2.-, 2.4.2.1), encoded by Aeromonas_bestiarum_S23_bc23__testmultiplegenomes.RAST.CDS.4351 or Aeromonas_bestiarum_S23_bc23__testmultiplegenomes.RAST.CDS.518.
- Phosphate + Adenosine <-> Adenine + Alpha-D-Ribose 1-phosphate in the cytosol. Adenosine phosphate alpha D ribosyltransferase (EC 2.4.2.1), encoded by Aeromonas_bestiarum_S23_bc23__testmultiplegenomes.RAST.CDS.518 or Aeromonas_bestiarum_S23_bc23__testmultiplegenomes.RAST.CDS.4351.
- Phosphate + Deoxyadenosine <-> Adenine + 2-Deoxy-D-ribose 1-phosphate in the cytosol. Deoxyadenosine orthophosphate ribosyltransferase (EC 2.4.2.1), encoded by Aeromonas_bestiarum_S23_bc23__testmultiplegenomes.RAST.CDS.4351 or Aeromonas_bestiarum_S23_bc23__testmultiplegenomes.RAST.CDS.518.
- Phosphate + Deoxyguanosine <-> Guanine + 2-Deoxy-D-ribose 1-phosphate in the cytosol. Deoxyguanosine orthophosphate ribosyltransferase (EC 2.4.2.1, 2.4.2.4), encoded by Aeromonas_bestiarum_S23_bc23__testmultiplegenomes.RAST.CDS.4351 or Aeromonas_bestiarum_S23_bc23__testmultiplegenomes.RAST.CDS.518.
- Phosphate + Deoxyinosine <-> Hypoxanthine + 2-Deoxy-D-ribose 1-phosphate in the cytosol. Deoxyinosine orthophosphate ribosyltransferase (EC 2.4.2.1, 2.4.2.4), encoded by Aeromonas_bestiarum_S23_bc23__testmultiplegenomes.RAST.CDS.4351 or Aeromonas_bestiarum_S23_bc23__testmultiplegenomes.RAST.CDS.518.
- Phosphate + Inosine <-> Alpha-D-Ribose 1-phosphate + Hypoxanthine in the cytosol. inosine phosphate alpha D ribosyltransferase (EC 2.4.2.1, 2.4.2.15), encoded by Aeromonas_bestiarum_S23_bc23__testmultiplegenomes.RAST.CDS.518 or Aeromonas_bestiarum_S23_bc23__testmultiplegenomes.RAST.CDS.4351.
- Phosphate + Guanosine <-> Alpha-D-Ribose 1-phosphate + Guanine in the cytosol. guanosine phosphate alpha D ribosyltransferase (EC 2.4.2.1, 2.4.2.15), encoded by Aeromonas_bestiarum_S23_bc23__testmultiplegenomes.RAST.CDS.4351 or Aeromonas_bestiarum_S23_bc23__testmultiplegenomes.RAST.CDS.518.
- ATP + GDP <-> ADP + GTP in the cytosol. ATP GDP phosphotransferase (EC 2.7.4.6), encoded by Aeromonas_bestiarum_S23_bc23__testmultiplegenomes.RAST.CDS.1817.
- H2O + GTP -> H+ + Phosphate + GDP in the cytosol. GTP phosphohydrolase (EC 3.6.1.15, 3.6.1.5, 3.6.5.1), encoded by Aeromonas_bestiarum_S23_bc23__testmultiplegenomes.RAST.CDS.75.
- H2O + GTP -> 2 H+ + Diphosphate + GMP in the cytosol. GTP diphosphohydrolase diphosphate forming (EC 3.6.1.19, 3.6.1.8), encoded by Aeromonas_bestiarum_S23_bc23__testmultiplegenomes.RAST.CDS.2898.
- ATP + GTP -> 2 H+ + AMP + Guanosine 3'-diphosphate 5'-triphosphate in the cytosol. ATP GTP 3 diphosphotransferase (EC 2.7.6.5), encoded by Aeromonas_bestiarum_S23_bc23__testmultiplegenomes.RAST.CDS.2899 or Aeromonas_bestiarum_S23_bc23__testmultiplegenomes.RAST.CDS.3642.
- H2O + Guanosine 3'-diphosphate 5'-triphosphate -> H+ + Phosphate + Guanosine 3',5'-bis(diphosphate) in the cytosol. guanosine 3 diphosphate 5 triphosphate 5 phosphohydrolase (EC 3.6.1.11, 3.6.1.40), encoded by Aeromonas_bestiarum_S23_bc23__testmultiplegenomes.RAST.CDS.3738.
- H2O + Guanosine 3',5'-bis(diphosphate) -> Diphosphate + GDP in the cytosol. guanosine 3 5 bisdiphosphate 3 diphosphohydrolase (EC 3.1.7.2), encoded by Aeromonas_bestiarum_S23_bc23__testmultiplegenomes.RAST.CDS.3642.
- Pyruvate + GTP -> H+ + Phosphoenolpyruvate + GDP in the cytosol. GTP pyruvate 2 O phosphotransferase (EC 2.7.1.40), encoded by Aeromonas_bestiarum_S23_bc23__testmultiplegenomes.RAST.CDS.2291 or Aeromonas_bestiarum_S23_bc23__testmultiplegenomes.RAST.CDS.475.
- Pyruvate + DATP <-> H+ + Phosphoenolpyruvate + DADP in the cytosol. dATP pyruvate 2 O phosphotransferase (EC 2.7.1.40), encoded by Aeromonas_bestiarum_S23_bc23__testmultiplegenomes.RAST.CDS.2291 or Aeromonas_bestiarum_S23_bc23__testmultiplegenomes.RAST.CDS.475.
- ATP + DADP <-> ADP + DATP in the cytosol. ATP dADP phosphotransferase (EC 2.7.4.6), encoded by Aeromonas_bestiarum_S23_bc23__testmultiplegenomes.RAST.CDS.1817.
- ATP + H+ + DAMP <-> ADP + DADP in the cytosol. ATP dAMP phosphotransferase (EC 2.7.4.11, 2.7.4.3), encoded by Aeromonas_bestiarum_S23_bc23__testmultiplegenomes.RAST.CDS.1692.
- Pyruvate + DGTP <-> H+ + Phosphoenolpyruvate + DGDP in the cytosol. dGTP pyruvate 2 O phosphotransferase (EC 2.7.1.40), encoded by Aeromonas_bestiarum_S23_bc23__testmultiplegenomes.RAST.CDS.475 or Aeromonas_bestiarum_S23_bc23__testmultiplegenomes.RAST.CDS.2291.
- ATP + DGDP <-> ADP + DGTP in the cytosol. ATP dGDP phosphotransferase (EC 2.7.4.6), encoded by Aeromonas_bestiarum_S23_bc23__testmultiplegenomes.RAST.CDS.1817.
- H2O + DGTP -> 2 H+ + Diphosphate + DGMP in the cytosol. 2 Deoxyguanosine 5 triphosphate diphosphohydrolase (EC 3.6.1.-, 3.6.1.19), encoded by Aeromonas_bestiarum_S23_bc23__testmultiplegenomes.RAST.CDS.2898.
- H2O + DGMP -> Phosphate + Deoxyguanosine in the cytosol. 2 Deoxyguanosine 5 monophosphate phosphohydrolase (EC 3.1.3.5), encoded by (Aeromonas_bestiarum_S23_bc23__testmultiplegenomes.RAST.CDS.2891 or Aeromonas_bestiarum_S23_bc23__testmultiplegenomes.RAST.CDS.698 or Aeromonas_bestiarum_S23_bc23__testmultiplegenomes.RAST.CDS.3738) or Aeromonas_bestiarum_S23_bc23__testmultiplegenomes.RAST.CDS.2891 or (Aeromonas_bestiarum_S23_bc23__testmultiplegenomes.RAST.CDS.1151 or Aeromonas_bestiarum_S23_bc23__testmultiplegenomes.RAST.CDS.2705 or Aeromonas_bestiarum_S23_bc23__testmultiplegenomes.RAST.CDS.370).
- H2O + DGTP <-> Inorganic triphosphate + Deoxyguanosine in the cytosol. dGTP triphosphohydrolase (EC 3.1.5.1), encoded by Aeromonas_bestiarum_S23_bc23__testmultiplegenomes.RAST.CDS.2810.
- ATP + H+ + DGMP <-> ADP + DGDP in the cytosol. ATP dGMP phosphotransferase (EC 2.7.4.12, 2.7.4.8), encoded by Aeromonas_bestiarum_S23_bc23__testmultiplegenomes.RAST.CDS.3640.
- ATP + Sulfate <-> Diphosphate + Adenosine 5'-phosphosulfate in the cytosol. ATP sulfate adenylyltransferase (EC 2.7.7.4), encoded by Aeromonas_bestiarum_S23_bc23__testmultiplegenomes.RAST.CDS.4457 or Aeromonas_bestiarum_S23_bc23__testmultiplegenomes.RAST.CDS.4458.
- ATP + Adenosine 5'-phosphosulfate -> H+ + ADP + 3'-Phosphoadenylyl sulfate in the cytosol. ATP adenylylsulfate 3 phosphotransferase (EC 2.7.1.25), encoded by Aeromonas_bestiarum_S23_bc23__testmultiplegenomes.RAST.CDS.4459.
- ATP + IDP <-> ADP + ITP in the cytosol. ATP IDP phosphotransferase (EC 2.7.4.6), encoded by Aeromonas_bestiarum_S23_bc23__testmultiplegenomes.RAST.CDS.1817.
- H2O + ITP -> 2 H+ + Diphosphate + IMP in the cytosol. Inosine 5 triphosphate pyrophosphohydrolase (EC 3.6.1.-, 3.6.1.19, 3.6.1.8), encoded by Aeromonas_bestiarum_S23_bc23__testmultiplegenomes.RAST.CDS.2873.
- H2O + ADPribose -> 2 H+ + AMP + Alpha-D-Ribose 5-phosphate in the cytosol. ADP ribose ribophosphohydrolase (EC 3.6.1.-, 3.6.1.13, 3.6.1.21), encoded by Aeromonas_bestiarum_S23_bc23__testmultiplegenomes.RAST.CDS.4274.
- H2O + DAMP -> Phosphate + Deoxyadenosine in the cytosol. 2 Deoxyadenosine 5 monophosphate phosphohydrolase (EC 3.1.3.5), encoded by (Aeromonas_bestiarum_S23_bc23__testmultiplegenomes.RAST.CDS.370 or Aeromonas_bestiarum_S23_bc23__testmultiplegenomes.RAST.CDS.2705 or Aeromonas_bestiarum_S23_bc23__testmultiplegenomes.RAST.CDS.1151) or Aeromonas_bestiarum_S23_bc23__testmultiplegenomes.RAST.CDS.2891 or (Aeromonas_bestiarum_S23_bc23__testmultiplegenomes.RAST.CDS.3738 or Aeromonas_bestiarum_S23_bc23__testmultiplegenomes.RAST.CDS.698 or Aeromonas_bestiarum_S23_bc23__testmultiplegenomes.RAST.CDS.2891).
- H2O + H+ + Deoxyadenosine -> Ammonium + Deoxyinosine in the cytosol. Deoxyadenosine aminohydrolase (EC 3.5.4.4), encoded by Aeromonas_bestiarum_S23_bc23__testmultiplegenomes.RAST.CDS.945 or Aeromonas_bestiarum_S23_bc23__testmultiplegenomes.RAST.CDS.3489.
- H2O + XTP -> 2 H+ + Diphosphate + Xanthosine 5'-phosphate in the cytosol. XTP pyrophosphohydrolase (EC 3.6.1.-, 3.6.1.19, 3.6.1.66), encoded by Aeromonas_bestiarum_S23_bc23__testmultiplegenomes.RAST.CDS.2873.
- ATP + DIDP; 2'-deoxyinosine-5'-diphosphate(3-) <-> ADP + DITP(4-) in the cytosol. ATP dIDP phosphotransferase (EC 2.7.4.6), encoded by Aeromonas_bestiarum_S23_bc23__testmultiplegenomes.RAST.CDS.1817.
- H2O + DITP(4-) -> 2 H+ + Diphosphate + DIMP C10H12N4O7P in the cytosol. 2 Deoxyinosine 5 triphosphate pyrophosphohydrolase (EC 3.6.1.-, 3.6.1.19), encoded by Aeromonas_bestiarum_S23_bc23__testmultiplegenomes.RAST.CDS.2873.
- H2O + 2',3'-Cyclic AMP -> H+ + 3 AMP in the cytosol. 2 3 Cyclic AMP 3 nucleotidohydrolase (EC 3.1.4.16), encoded by Aeromonas_bestiarum_S23_bc23__testmultiplegenomes.RAST.CDS.3189.
- H2O + 2',3'-Cyclic GMP -> H+ + Guanosine 3 phosphate in the cytosol. 2 3 Cyclic GMP 3 nucleotidohydrolase (EC 3.1.4.16), encoded by Aeromonas_bestiarum_S23_bc23__testmultiplegenomes.RAST.CDS.3189.
- 5hxudidzcba -> CO2 + alltn_R in the cytosol. R06605, encoded by unknown gene.
- 5-phosphoribosyl-5-carboxyaminoimidazole <-> 5-amino-1-(5-phospho-D-ribosyl)imidazole-4-carboxylate in the cytosol. 5 carboxyamino 1 5 phospho D ribosylimidazole carboxymutase (EC 5.4.99.18), encoded by Aeromonas_bestiarum_S23_bc23__testmultiplegenomes.RAST.CDS.3500.
- ATP + L-Aspartate + 5-amino-1-(5-phospho-D-ribosyl)imidazole-4-carboxylate -> H+ + ADP + Phosphate + (S)-2-[5-Amino-1-(5-phospho-D-ribosyl)imidazole-4-carboxamido]succinate in the cytosol. 1 5 Phosphoribosyl 5 amino 4 carboxyimidazole L aspartate ligase ADP forming (EC 6.3.2.6), encoded by Aeromonas_bestiarum_S23_bc23__testmultiplegenomes.RAST.CDS.2819.
- ADP + Reduced thioredoxin -> H2O + DADP + Oxidized thioredoxin in the cytosol. 2 Deoxyadenosine 5 diphosphate oxidized thioredoxin 2 oxidoreductase (EC 1.17.4.1), encoded by Aeromonas_bestiarum_S23_bc23__testmultiplegenomes.RAST.CDS.1329 or Aeromonas_bestiarum_S23_bc23__testmultiplegenomes.RAST.CDS.1330.
- ATP + Reduced thioredoxin -> H2O + DATP + Oxidized thioredoxin in the cytosol. 2 Deoxyadenosine 5 triphosphate oxydized thioredoxin 2 oxidoreductase (EC 1.17.4.2), encoded by Aeromonas_bestiarum_S23_bc23__testmultiplegenomes.RAST.CDS.2442.
- GDP + Reduced thioredoxin -> H2O + DGDP + Oxidized thioredoxin in the cytosol. 2 Deoxyguanosine 5 diphosphate oxidized thioredoxin 2 oxidoreductase (EC 1.17.4.1), encoded by (Aeromonas_bestiarum_S23_bc23__testmultiplegenomes.RAST.CDS.1910 or Aeromonas_bestiarum_S23_bc23__testmultiplegenomes.RAST.CDS.3740) or Aeromonas_bestiarum_S23_bc23__testmultiplegenomes.RAST.CDS.1329 or Aeromonas_bestiarum_S23_bc23__testmultiplegenomes.RAST.CDS.1330.
- GTP + Reduced thioredoxin -> H2O + DGTP + Oxidized thioredoxin in the cytosol. 2 Deoxyguanosine 5 triphosphate oxydized thioredoxin 2 oxidoreductase (EC 1.17.4.2), encoded by Aeromonas_bestiarum_S23_bc23__testmultiplegenomes.RAST.CDS.2442.

Subsystem: Purine metabolism